MapMan bin: Cellular respiration > oxidative phosphorylation > NADH dehydrogenase complex > non-core modules > beta subcomplex
Species: Cucumis sativus
Database: MapMan bin assignment (MapMan store resource 536)
Identifier: 2.4.1.4.2
Parent bin: Cellular respiration > oxidative phosphorylation > NADH dehydrogenase complex > non-core modules
Child terms with annotated genes: Cellular respiration > oxidative phosphorylation > NADH dehydrogenase complex > non-core modules > beta subcomplex > component NDUFB1/MNLL (2); Cellular respiration > oxidative phosphorylation > NADH dehydrogenase complex > non-core modules > beta subcomplex > component NDUFB11/ESSS (1); Cellular respiration > oxidative phosphorylation > NADH dehydrogenase complex > non-core modules > beta subcomplex > component NDUFB2/AGGG (1); Cellular respiration > oxidative phosphorylation > NADH dehydrogenase complex > non-core modules > beta subcomplex > component NDUFB3/B12 (1); Cellular respiration > oxidative phosphorylation > NADH dehydrogenase complex > non-core modules > beta subcomplex > component NDUFB4/B15 (1); Cellular respiration > oxidative phosphorylation > NADH dehydrogenase complex > non-core modules > beta subcomplex > component NDUFB5/SGDH (1); Cellular respiration > oxidative phosphorylation > NADH dehydrogenase complex > non-core modules > beta subcomplex > component NDUFB8/ASHI (1); Cellular respiration > oxidative phosphorylation > NADH dehydrogenase complex > non-core modules > beta subcomplex > component NDUFB9/B22 (1); Cellular respiration > oxidative phosphorylation > NADH dehydrogenase complex > non-core modules > beta subcomplex > component NDUFB10/PDSW (1)

Cellular respiration > oxidative phosphorylation > NADH dehydrogenase complex > non-core modules > beta subcomplex > component NDUFB1/MNLL (2):
- csav3_ung053450
- csav3_1g017030

Cellular respiration > oxidative phosphorylation > NADH dehydrogenase complex > non-core modules > beta subcomplex > component NDUFB11/ESSS (1):
- csav3_4g011920

Cellular respiration > oxidative phosphorylation > NADH dehydrogenase complex > non-core modules > beta subcomplex > component NDUFB2/AGGG (1):
csav3_4g037120

Cellular respiration > oxidative phosphorylation > NADH dehydrogenase complex > non-core modules > beta subcomplex > component NDUFB3/B12 (1):
csav3_5g027560

Cellular respiration > oxidative phosphorylation > NADH dehydrogenase complex > non-core modules > beta subcomplex > component NDUFB4/B15 (1):
csav3_1g004610

Cellular respiration > oxidative phosphorylation > NADH dehydrogenase complex > non-core modules > beta subcomplex > component NDUFB5/SGDH (1):
csav3_2g025040

Cellular respiration > oxidative phosphorylation > NADH dehydrogenase complex > non-core modules > beta subcomplex > component NDUFB8/ASHI (1):
- csav3_3g002850

Cellular respiration > oxidative phosphorylation > NADH dehydrogenase complex > non-core modules > beta subcomplex > component NDUFB9/B22 (1):
- csav3_2g015290

Cellular respiration > oxidative phosphorylation > NADH dehydrogenase complex > non-core modules > beta subcomplex > component NDUFB10/PDSW (1):
csav3_1g006620
